Phenylalanine, tyrosine and tryptophan biosynthesis - Xanthomonas medicagonis
KEGG pathway xmd00400
Organism: Xanthomonas medicagonis (Prokaryotes > Bacteria > other Gammaproteobacteria > Xanthomonas)
Derived from the reference map by orthology, which does not show that the pathway is active here.
Only part of this genome's gene assignments is listed here.
Class: Metabolism > Amino acid metabolism

Shikimate pathway, phosphoenolpyruvate + erythrose-4P => chorismate (module M00022, complete in this genome)
1) Phosphoenolpyruvate + D-Erythrose 4-phosphate => 2-Dehydro-3-deoxy-D-arabino-heptonate 7-phosphate. Phosphoenolpyruvate + D-Erythrose 4-phosphate + H2O <=> 2-Dehydro-3-deoxy-D-arabino-heptonate 7-phosphate + Orthophosphate (R01826, EC 2.5.1.54). Catalysed by 3-deoxy-7-phosphoheptulonate synthase: AB3X07_17740, AB3X07_20470.
2) 2-Dehydro-3-deoxy-D-arabino-heptonate 7-phosphate => 3-Dehydroquinate. 2-Dehydro-3-deoxy-D-arabino-heptonate 7-phosphate <=> 3-Dehydroquinate + Orthophosphate (R03083, EC 4.2.3.4). Catalysed by 3-dehydroquinate synthase: aroB (AB3X07_07275).
3) 3-Dehydroquinate <=> 3-Dehydroshikimate. 3-Dehydroquinate <=> 3-Dehydroshikimate + H2O (R03084, EC 4.2.1.10). Catalysed by 3-dehydroquinate dehydratase I: AB3X07_20025; 3-dehydroquinate dehydratase II: aroQ (AB3X07_20515).
4) 3-Dehydroshikimate <=> Shikimate. Shikimate + NADP+ <=> 3-Dehydroshikimate + NADPH + H+ (R02413, EC 1.1.1.25). Catalysed by shikimate dehydrogenase: aroE (AB3X07_02010).
5) Shikimate => Shikimate 3-phosphate. ATP + Shikimate <=> ADP + Shikimate 3-phosphate (R02412, EC 2.7.1.71). Catalysed by shikimate kinase: AB3X07_07280.
6) Shikimate 3-phosphate <=> 5-O-(1-Carboxyvinyl)-3-phosphoshikimate. Phosphoenolpyruvate + Shikimate 3-phosphate <=> Orthophosphate + 5-O-(1-Carboxyvinyl)-3-phosphoshikimate (R03460, EC 2.5.1.19). Catalysed by 3-phosphoshikimate 1-carboxyvinyltransferase: aroA (AB3X07_09875).
7) 5-O-(1-Carboxyvinyl)-3-phosphoshikimate => Chorismate. 5-O-(1-Carboxyvinyl)-3-phosphoshikimate <=> Chorismate + Orthophosphate (R01714, EC 4.2.3.5). Catalysed by chorismate synthase: aroC (AB3X07_15060).

Tryptophan biosynthesis, chorismate => tryptophan (module M00023, complete in this genome)
1) Chorismate => Anthranilate. Chorismate + Ammonia <=> Anthranilate + Pyruvate + H2O (R00985, EC 4.1.3.27). Catalysed by anthranilate synthase component I: trpE (AB3X07_20845); anthranilate synthase component II: AB3X07_20830. Alternatively: Chorismate + L-Glutamine <=> Anthranilate + Pyruvate + L-Glutamate (R00986, EC 4.1.3.27). Catalysed by anthranilate synthase component I: trpE; anthranilate synthase component II: AB3X07_20830.
2) Anthranilate <=> N-(5-Phospho-D-ribosyl)anthranilate. N-(5-Phospho-D-ribosyl)anthranilate + Diphosphate <=> Anthranilate + 5-Phospho-alpha-D-ribose 1-diphosphate (R01073, EC 2.4.2.18). Catalysed by anthranilate phosphoribosyltransferase: trpD (AB3X07_20820).
3) N-(5-Phospho-D-ribosyl)anthranilate <=> 1-(2-Carboxyphenylamino)-1-deoxy-D-ribulose 5-phosphate (R03509, EC 5.3.1.24). Catalysed by phosphoribosylanthranilate isomerase: AB3X07_15035.
4) 1-(2-Carboxyphenylamino)-1-deoxy-D-ribulose 5-phosphate <=> Indoleglycerol phosphate. 1-(2-Carboxyphenylamino)-1-deoxy-D-ribulose 5-phosphate <=> Indoleglycerol phosphate + CO2 + H2O (R03508, EC 4.1.1.48). Catalysed by indole-3-glycerol phosphate synthase: trpC (AB3X07_20810).
5) Indoleglycerol phosphate <=> L-Tryptophan. L-Serine + Indoleglycerol phosphate <=> L-Tryptophan + D-Glyceraldehyde 3-phosphate + H2O (R02722, EC 4.2.1.20). Catalysed by tryptophan synthase alpha chain: trpA (AB3X07_14990); tryptophan synthase beta chain: trpB (AB3X07_15000).

Phenylalanine biosynthesis, chorismate => phenylpyruvate => phenylalanine (module M00024, complete in this genome)
1) Chorismate <=> Prephenate (R01715, EC 5.4.99.5). Catalysed by chorismate mutase: AB3X07_19640; chorismate mutase / prephenate dehydratase: pheA (AB3X07_09870).
2) Prephenate => Phenylpyruvate. Prephenate <=> Phenylpyruvate + H2O + CO2 (R01373, EC 4.2.1.51, 4.2.1.91). Catalysed by cyclohexadienyl dehydratase: AB3X07_20100; chorismate mutase / prephenate dehydratase: pheA.
3) Phenylpyruvate <=> L-Phenylalanine. L-Phenylalanine + 2-Oxoglutarate <=> Phenylpyruvate + L-Glutamate (R00694, EC 2.6.1.57, 2.6.1.9). Catalysed by histidinol-phosphate aminotransferase: AB3X07_05090, AB3X07_09705, hisC (AB3X07_12190); aromatic-amino-acid transaminase: AB3X07_00165.

Tyrosine biosynthesis, chorismate => HPP => tyrosine (module M00025, complete in this genome)
1) Chorismate <=> Prephenate. Reaction R01715 (AB3X07_19640, pheA), as in step 1 of module M00024.
2) Prephenate <=> 3-(4-Hydroxyphenyl)pyruvate. Prephenate + NAD+ <=> 3-(4-Hydroxyphenyl)pyruvate + CO2 + NADH + H+ (R01728, EC 1.3.1.12). Catalysed by prephenate dehydrogenase: AB3X07_09345.
3) 3-(4-Hydroxyphenyl)pyruvate <=> L-Tyrosine. L-Tyrosine + 2-Oxoglutarate <=> 3-(4-Hydroxyphenyl)pyruvate + L-Glutamate (R00734, EC 2.6.1.57, 2.6.1.9). Catalysed by histidinol-phosphate aminotransferase: AB3X07_05090, AB3X07_09705, hisC; aromatic-amino-acid transaminase: AB3X07_00165.

Further reactions
* Prephenate => L-Arogenate. Oxaloacetate + L-Arogenate <=> L-Aspartate + Prephenate (R01731, EC 2.6.1.57). Catalysed by aromatic-amino-acid transaminase: AB3X07_00165.
* L-Arogenate => L-Phenylalanine. L-Arogenate <=> L-Phenylalanine + H2O + CO2 (R00691, EC 4.2.1.51, 4.2.1.91). Catalysed by cyclohexadienyl dehydratase: AB3X07_20100; chorismate mutase / prephenate dehydratase: pheA.
* Chorismate => 3-Hydroxybenzoate. Chorismate <=> 3-Hydroxybenzoate + Pyruvate (R10597, EC 4.1.3.45). Catalysed by chorismate lyase / 3-hydroxybenzoate synthase: AB3X07_22120.
* Indoleglycerol phosphate <=> Indole. Indoleglycerol phosphate <=> Indole + D-Glyceraldehyde 3-phosphate (R02340, EC 4.2.1.20). Catalysed by tryptophan synthase alpha chain: trpA; tryptophan synthase beta chain: trpB.
* Indole => L-Tryptophan. L-Serine + Indole <=> L-Tryptophan + H2O (R00674, EC 4.2.1.20). Catalysed by tryptophan synthase alpha chain: trpA; tryptophan synthase beta chain: trpB.
* L-Phenylalanine => L-Tyrosine. Tetrahydrobiopterin + L-Phenylalanine + Oxygen <=> Dihydrobiopterin + L-Tyrosine + H2O (R01795, EC 1.14.16.1). Catalysed by phenylalanine-4-hydroxylase: phhA (AB3X07_00595).

Modules complete in this genome
* Shikimate pathway, phosphoenolpyruvate + erythrose-4P => chorismate (M00022)
* Tryptophan biosynthesis, chorismate => tryptophan (M00023)
* Phenylalanine biosynthesis, chorismate => phenylpyruvate => phenylalanine (M00024)
* Tyrosine biosynthesis, chorismate => HPP => tyrosine (M00025)
